# Protein modification > phosphorylation > protein kinase (ULK)

Organism: Zea mays
Source: MapMan bin assignment (MapMan store resource 537)

Genes assigned to this bin (18):
- LOC103654620 (serine/threonine-protein kinase RUNKEL)
- Zm00001d015951
- LOC100304334 (uncharacterized LOC100304334)
- LOC103634282 (serine/threonine-protein kinase ATG1c)
- LOC109939395 (serine/threonine-protein kinase ATG1c)
- Zm00001d041102
- LOC103628008 (serine/threonine-protein kinase RUNKEL)
- LOC103650755 (serine/threonine-protein kinase TIO)
- LOC103635160 (serine/threonine-protein kinase RUNKEL)
- LOC103647726 (serine/threonine-protein kinase RUNKEL)
- Zm00001d037661
- LOC100272338 (uncharacterized LOC100272338)
- Zm00001d025246
- LOC103634684 (serine/threonine-protein kinase RUNKEL)
- LOC103638741 (CCR4-NOT transcription complex subunit 1)
- LOC100382597 (uncharacterized LOC100382597)
- LOC100217148 (uncharacterized LOC100217148)
- LOC109943277 (uncharacterized LOC109943277)

Identifier: 18.4.17
Parent bin: Protein modification > phosphorylation
